L-histidine biosynthesis in Marinobacter nanhaiticus D15-8W

Class: Amino-acid biosynthesis. Proteins placed by automatic annotation (unreviewed entries).

Sub-pathway: L-histidine from 5-phospho-alpha-D-ribose 1-diphosphate
Step 1 of 9: ATP phosphoribosyltransferase (EC 2.4.2.17). Genes: hisG (J057_18325, N6VZP6)
  1-(5-phospho-beta-D-ribosyl)-ATP + diphosphate = 5-phospho-alpha-D-ribose 1-diphosphate + ATP [RHEA:18473]
Step 2 of 9: phosphoribosyl-ATP diphosphatase (EC 3.6.1.31). Genes: hisE (J057_10896, N6W6I0)
  1-(5-phospho-beta-D-ribosyl)-ATP + H2O = 1-(5-phospho-beta-D-ribosyl)-5'-AMP + diphosphate + H(+) [RHEA:22828]
Step 3 of 9: phosphoribosyl-AMP cyclohydrolase (EC 3.5.4.19); phosphoribosyl-ATP diphosphatase (EC 3.6.1.31). Genes: hisI (J057_10901, N6W000)
  1-(5-phospho-beta-D-ribosyl)-5'-AMP + H2O = 1-(5-phospho-beta-D-ribosyl)-5-[(5-phospho-beta-D-ribosylamino)methylideneamino]imidazole-4-carboxamide [RHEA:20049]
  1-(5-phospho-beta-D-ribosyl)-ATP + H2O = 1-(5-phospho-beta-D-ribosyl)-5'-AMP + diphosphate + H(+) [RHEA:22828]
Step 4 of 9: 1-(5-phosphoribosyl)-5-[(5-phosphoribosylamino)methylideneamino]imidazole-4-carboxamide isomerase (EC 5.3.1.16). Genes: hisA (J057_12651, N6W106)
  1-(5-phospho-beta-D-ribosyl)-5-[(5-phospho-beta-D-ribosylamino)methylideneamino]imidazole-4-carboxamide = 5-[(5-phospho-1-deoxy-D-ribulos-1-ylimino)methylamino]-1-(5-phospho-beta-D-ribosyl)imidazole-4-carboxamide [RHEA:15469]
Step 5 of 9: imidazole glycerol-phosphate synthase (EC 4.3.2.10). Genes: hisF (J057_12656, N6WX88)
  5-[(5-phospho-1-deoxy-D-ribulos-1-ylimino)methylamino]-1-(5-phospho-beta-D-ribosyl)imidazole-4-carboxamide + L-glutamine = D-erythro-1-(imidazol-4-yl)glycerol 3-phosphate + 5-amino-1-(5-phospho-beta-D-ribosyl)imidazole-4-carboxamide + L-glutamate + H(+) [RHEA:24793]
Step 5 of 9: imidazole glycerol-phosphate synthase (EC 4.3.2.10); glutaminase (EC 3.5.1.2). Genes: hisH (J057_12646, N6W7L5)
  5-[(5-phospho-1-deoxy-D-ribulos-1-ylimino)methylamino]-1-(5-phospho-beta-D-ribosyl)imidazole-4-carboxamide + L-glutamine = D-erythro-1-(imidazol-4-yl)glycerol 3-phosphate + 5-amino-1-(5-phospho-beta-D-ribosyl)imidazole-4-carboxamide + L-glutamate + H(+) [RHEA:24793]
  L-glutamine + H2O = L-glutamate + NH4(+) [RHEA:15889]
Step 6 of 9: imidazoleglycerol-phosphate dehydratase (EC 4.2.1.19). Genes: hisB (J057_12641, N6X570)
  D-erythro-1-(imidazol-4-yl)glycerol 3-phosphate = 3-(imidazol-4-yl)-2-oxopropyl phosphate + H2O [RHEA:11040]
Step 7 of 9: histidinol-phosphate transaminase (EC 2.6.1.9). Genes: hisC (J057_18335, N6WP95), hisC (J057_23525, N6WTQ1)
  L-histidinol phosphate + 2-oxoglutarate = 3-(imidazol-4-yl)-2-oxopropyl phosphate + L-glutamate [RHEA:23744]
Step 9 of 9: histidinol dehydrogenase (EC 1.1.1.23). Genes: hisD (J057_18330, N6VT92)
  L-histidinol + 2 NAD(+) + H2O = L-histidine + 2 NADH + 3 H(+) [RHEA:20641]

Not placed at a step:
Other members. Genes: hisZ (J057_17985, N6WP47)
